Cytokinins-O-glucoside biosynthesis

Organism: Vigna unguiculata
Source: Plant Reactome R-VUN-1119473; GO: cytokinin biosynthetic process (GO:0009691)

Inferred computationally, by protein orthology, from the curated rice pathway; names of forms and residue numbers follow that pathway's proteins.

Parent pathway: Hormone signaling, transport, and metabolism

Steps (the source gives no order):

Reaction 1: trans-zeatin+UDP-D-glucose->trans-zeatin-O-glucoside+UDP
Reaction: trans-zeatin + UDP-Glc => trans-zeatin-O-glucoside + UDP
Location: cytosol
Catalyst: Trans-zeatin O-beta-D-glucosyltransferase, trans-zeatin O-beta-D-glucosyltransferase activity (EC 2.4.1.203)
Where:
  UDP-Glc = UDP-alpha-D-glucose(2-)
  Trans-zeatin O-beta-D-glucosyltransferase = any of Vigun02g099300.v1.2, Homologues of UDP-glucoronosyl and UDP-glucosyl transferase domain containing protein (LOC_OS07G13770.1), Homologues of cytokinin-N-glucosyltransferase 1 (LOC_OS07G13634.1), Vigun02g153900.v1.2, Vigun01g166100.v1.2
  Homologues of UDP-glucoronosyl and UDP-glucosyl transferase domain containing protein (LOC_OS07G13770.1) = any of Vigun11g159900.v1.2, Vigun01g223100.v1.2, Vigun01g223000.v1.2
  Homologues of cytokinin-N-glucosyltransferase 1 (LOC_OS07G13634.1) = any of Vigun11g159900.v1.2, Vigun01g223100.v1.2, Vigun01g223000.v1.2, Vigun03g380300.v1.2

Reaction 2: dihydrozeatin+UDP-D-glucose->dihydrozeatin-O-glucoside+UDP
Reaction: dihydrozeatin + UDP-Glc => dihydrozeatin-O-glucoside + UDP
Location: cytosol
Catalyst: Trans-zeatin O-beta-D-glucosyltransferase, glycosyltransferase activity (EC 2.4)

Reaction 3: cis-zeatin+UDP-D-glucose->cis-zeatin-O-glucoside+UDP
Reaction: cis-zeatin + UDP-Glc => cis-zeatin-O-glucoside + UDP
Location: cytosol
Catalyst: Cis-zeatin O-beta-D-glucosyltransferase, cis-zeatin O-beta-D-glucosyltransferase activity (EC 2.4.1.215)
Where:
  Cis-zeatin O-beta-D-glucosyltransferase = any of Vigun02g099300.v1.2, Homologues of UDP-glucoronosyl and UDP-glucosyl transferase domain containing protein (LOC_OS07G13770.1), Vigun02g153900.v1.2, Vigun01g166100.v1.2

Reaction 4: dihydrozeatin-9-N-glucoside+UDP-D-glucose->dihydrozeatin-9-N-glucoside-O-glucoside+UDP
Reaction: dihydrozeatin-9-N-glucoside + UDP-Glc => dihydrozeatin-9-N-glucoside-O-glucoside + UDP
Location: cytosol
Catalyst: Trans-zeatin O-beta-D-glucosyltransferase, glycosyltransferase activity (EC 2.4)
Where:
  dihydrozeatin-9-N-glucoside = 9-(alpha-D-glucosyl)dihydrozeatin

Participating genes (7): Vigun01g166100.v1.2, Vigun01g223000.v1.2, Vigun01g223100.v1.2, Vigun02g099300.v1.2, Vigun02g153900.v1.2, Vigun03g380300.v1.2, Vigun11g159900.v1.2